S-adenosyl-L-methionine biosynthesis in Bifidobacterium thermophilum RBL67

Class: Amino-acid biosynthesis. Proteins placed by automatic annotation (unreviewed entries).

Sub-pathway: S-adenosyl-L-methionine from L-methionine
Step 1 of 1: methionine adenosyltransferase (EC 2.5.1.6). Genes: metK (D805_1161, M4RFU5)
  L-methionine + ATP + H2O = S-adenosyl-L-methionine + phosphate + diphosphate [RHEA:21080]

Not placed at a step:
Other members. Genes: D805_0511 (M4RDZ1)
